CTP biosynthesis via de novo pathway in Bifidobacterium callitrichidarum

Class: Pyrimidine metabolism. Proteins placed by automatic annotation (unreviewed entries).

Sub-pathway: UDP from UMP (UMPK route)
Step 1 of 1: UMP kinase (EC 2.7.4.22). Genes: pyrH (DF196_00780, A0A2U2NCB9)
  UMP + ATP = UDP + ADP [RHEA:24400]

Sub-pathway: CTP from UDP
Step 2 of 2: CTP synthase (glutamine hydrolyzing) (EC 6.3.4.2). Genes: pyrG (DF196_03250, A0A2U2NBD1)
  UTP + L-glutamine + ATP + H2O = CTP + L-glutamate + ADP + phosphate + 2 H(+) [RHEA:26426]
  L-glutamine + H2O = L-glutamate + NH4(+) [RHEA:15889]
  UTP + NH4(+) + ATP = CTP + ADP + phosphate + 2 H(+) [RHEA:16597]
